One subsystem of AGORA2 Lactobacillus pentosus KCA1, a genome-scale metabolic model of Lactobacillus pentosus KCA1, version 2.01: 95 reactions and 7 genes.
Reactions are grouped by the subsystem they have in other AGORA2 strains.

1. 3-oxoacyl-[acyl-carrier-protein] synthase (n-C12:1), EC 2.3.1.41
   cis-dec-3-enoyl-[acyl-carrier protein] (n-C10:1) + proton + Malonyl-[acyl-carrier protein] → 3-oxo-cis-dodec-5-enoyl-[acyl-carrier protein] + acyl carrier protein + Carbon dioxide  (cytoplasm)

2. 3-oxoacyl-[acyl-carrier-protein] synthase (n-C16:1), EC 2.3.1.41
   proton + Malonyl-[acyl-carrier protein] + cis-tetradec-7-enoyl-[acyl-carrier protein] (n-C14:1) → 3-oxo-cis-palm-9-eoyl-[acyl-carrier protein] + acyl carrier protein + Carbon dioxide  (cytoplasm)

3. 3-oxoacyl-[acyl-carrier-protein] synthase (n-C18:1), EC 2.3.1.41
   proton + cis-hexadec-9-enoyl-[acyl-carrier protein] (n-C16:1) + Malonyl-[acyl-carrier protein] → 3-oxo-cis-vacc-11-enoyl-[acyl-carrier protein] + acyl carrier protein + Carbon dioxide  (cytoplasm)

4. 2-methylpropionyl-ACPmalonyl-[acyl-carrier-protein] C-acyltransferase (decarboxylating), EC 2.3.1.41
   2-methylpropionyl-ACP,isobutyryl-ACP + proton + Malonyl-[acyl-carrier protein] → 4-methyl-3-oxo-pentanoyl-ACP + acyl carrier protein + Carbon dioxide  (cytoplasm)
   Genes: g.24585.CDS.1327 and (g.24585.CDS.1672 or g.24585.CDS.333)

5. 4-methyl-3-oxo-pentanoyl-ACPNADP+ oxidoreductase, EC 1.1.1.100
   4-methyl-3-oxo-pentanoyl-ACP + proton + Nicotinamide adenine dinucleotide phosphate - reduced ⇌ 4-methyl-3-hydroxy-pentanoyl-ACP + Nicotinamide adenine dinucleotide phosphate  (cytoplasm)
   Genes: g.24585.CDS.2440 or g.24585.CDS.2657 or g.24585.CDS.1782

6. 3-methylbutanoyl-ACPmalonyl-[acyl-carrier-protein] C-acyltransferase (decarboxylating), EC 2.3.1.41
   3-methylbutanoyl-ACP,isovaleryl-ACP + proton + Malonyl-[acyl-carrier protein] → 5-methyl-3-oxo-hexanoyl-ACP + acyl carrier protein + Carbon dioxide  (cytoplasm)
   Genes: (g.24585.CDS.333 or g.24585.CDS.1672) and g.24585.CDS.1327

7. 5-methyl-3-oxo-hexanoyl-ACPNADP+ oxidoreductase, EC 1.1.1.100
   5-methyl-3-oxo-hexanoyl-ACP + proton + Nicotinamide adenine dinucleotide phosphate - reduced ⇌ 5-methyl-3-hydroxy-hexanoyl-ACP + Nicotinamide adenine dinucleotide phosphate  (cytoplasm)
   Genes: g.24585.CDS.2440 or g.24585.CDS.1782 or g.24585.CDS.2657

8. 5-methyl-3-hydroxy-hexanoyl-ACP hydro-lyase, EC 4.2.1.59
   5-methyl-3-hydroxy-hexanoyl-ACP → 5-methyl-trans-hex-2-enoyl-ACP + Water  (cytoplasm)

9. 5-methyl-trans-hex-2-enoyl-ACPNAD+ oxidoreductase (A-specific), EC 1.3.1.9
   5-methyl-trans-hex-2-enoyl-ACP + proton + Nicotinamide adenine dinucleotide - reduced → 5-methyl-hexanoyl-ACP + Nicotinamide adenine dinucleotide  (cytoplasm)
   Genes: g.24585.CDS.1011

10. 5-methyl-hexanoyl-ACPmalonyl-[acyl-carrier-protein] C-acyltransferase (decarboxylating), EC 2.3.1.41
   5-methyl-hexanoyl-ACP + proton + Malonyl-[acyl-carrier protein] → 7-methyl-3-oxo-octanoyl-ACP + acyl carrier protein + Carbon dioxide  (cytoplasm)
   Genes: g.24585.CDS.1327 and (g.24585.CDS.1672 or g.24585.CDS.333)

11. 7-methyl-3-oxo-octanoyl-ACPNADP+ oxidoreductase, EC 1.1.1.100
   7-methyl-3-oxo-octanoyl-ACP + proton + Nicotinamide adenine dinucleotide phosphate - reduced ⇌ 7-methyl-3-hydroxy-octanoyl-ACP + Nicotinamide adenine dinucleotide phosphate  (cytoplasm)
   Genes: g.24585.CDS.2440 or g.24585.CDS.2657 or g.24585.CDS.1782

12. 7-methyl-3-hydroxy-octanoyl-ACP hydro-lyase, EC 4.2.1.59
   7-methyl-3-hydroxy-octanoyl-ACP → 7-methyl-trans-oct-2-enoyl-ACP + Water  (cytoplasm)

13. 7-methyl-trans-oct-2-enoyl-ACPNAD+ oxidoreductase (A-specific), EC 1.3.1.9
   7-methyl-trans-oct-2-enoyl-ACP + proton + Nicotinamide adenine dinucleotide - reduced → 7-methyl-octanoyl-ACP + Nicotinamide adenine dinucleotide  (cytoplasm)
   Genes: g.24585.CDS.1011

14. 7-methyl-octanoyl-ACPmalonyl-[acyl-carrier-protein] C-acyltransferase (decarboxylating), EC 2.3.1.41
   7-methyl-octanoyl-ACP + proton + Malonyl-[acyl-carrier protein] → 9-methyl-3-oxo-decanoyl-ACP + acyl carrier protein + Carbon dioxide  (cytoplasm)
   Genes: g.24585.CDS.1327 and (g.24585.CDS.333 or g.24585.CDS.1672)

15. 9-methyl-3-oxo-decanoyl-ACPNADP+ oxidoreductase, EC 1.1.1.100
   9-methyl-3-oxo-decanoyl-ACP + proton + Nicotinamide adenine dinucleotide phosphate - reduced ⇌ 9-methyl-3-hydroxy-decanoyl-ACP + Nicotinamide adenine dinucleotide phosphate  (cytoplasm)
   Genes: g.24585.CDS.2440 or g.24585.CDS.2657 or g.24585.CDS.1782

16. 9-methyl-3-hydroxy-decanoyl-ACP hydro-lyase, EC 4.2.1.59
   9-methyl-3-hydroxy-decanoyl-ACP → 9-methyl-trans-dec-2-enoyl-ACP + Water  (cytoplasm)

17. 9-methyl-trans-dec-2-enoyl-ACPNAD+ oxidoreductase (A-specific), EC 1.3.1.9
   9-methyl-trans-dec-2-enoyl-ACP + proton + Nicotinamide adenine dinucleotide - reduced → 9-methyl-decanoyl-ACP + Nicotinamide adenine dinucleotide  (cytoplasm)
   Genes: g.24585.CDS.1011

18. 9-methyl-decanoyl-ACPmalonyl-[acyl-carrier-protein] C-acyltransferase (decarboxylating), EC 2.3.1.41
   9-methyl-decanoyl-ACP + proton + Malonyl-[acyl-carrier protein] → 11-methyl-3-oxo-dodecanoyl-ACP + acyl carrier protein + Carbon dioxide  (cytoplasm)
   Genes: g.24585.CDS.1327 and (g.24585.CDS.1672 or g.24585.CDS.333)

19. 11-methyl-3-oxo-dodecanoyl-ACPNADP+ oxidoreductase, EC 1.1.1.100
   11-methyl-3-oxo-dodecanoyl-ACP + proton + Nicotinamide adenine dinucleotide phosphate - reduced ⇌ 11-methyl-3-hydroxy-dodecanoyl-ACP + Nicotinamide adenine dinucleotide phosphate  (cytoplasm)
   Genes: g.24585.CDS.1782 or g.24585.CDS.2440 or g.24585.CDS.2657

20. 11-methyl-3-hydroxy-dodecanoyl-ACP hydro-lyase, EC 4.2.1.59
   11-methyl-3-hydroxy-dodecanoyl-ACP → 11-methyl-trans-dodec-2-enoyl-ACP + Water  (cytoplasm)

21. 11-methyl-trans-dodec-2-enoyl-ACPNAD+ oxidoreductase (A-specific), EC 1.3.1.9
   11-methyl-trans-dodec-2-enoyl-ACP + proton + Nicotinamide adenine dinucleotide - reduced → 11-methyl-dodecanoyl-ACP + Nicotinamide adenine dinucleotide  (cytoplasm)
   Genes: g.24585.CDS.1011

22. 11-methyl-dodecanoyl-ACPmalonyl-[acyl-carrier-protein] C-acyltransferase (decarboxylating), EC 2.3.1.41
   11-methyl-dodecanoyl-ACP + proton + Malonyl-[acyl-carrier protein] → 13-methyl-3-oxo-tetra-decanoyl-ACP + acyl carrier protein + Carbon dioxide  (cytoplasm)
   Genes: g.24585.CDS.1327 and (g.24585.CDS.1672 or g.24585.CDS.333)

23. 13-methyl-3-oxo-tetra-decanoyl-ACPNADP+ oxidoreductase, EC 1.1.1.100
   13-methyl-3-oxo-tetra-decanoyl-ACP + proton + Nicotinamide adenine dinucleotide phosphate - reduced ⇌ 13-methyl-3-hydroxy-tetra-decanoyl-ACP + Nicotinamide adenine dinucleotide phosphate  (cytoplasm)
   Genes: g.24585.CDS.1782 or g.24585.CDS.2440 or g.24585.CDS.2657

24. 13-methyl-3-hydroxy-tetra-decanoyl-ACP hydro-lyase, EC 4.2.1.59
   13-methyl-3-hydroxy-tetra-decanoyl-ACP → 13-methyl-trans-tetra-dec-2-enoyl-ACP + Water  (cytoplasm)

25. 13-methyl-trans-tetra-dec-2-enoyl-ACPNAD+ oxidoreductase (A-specific), EC 1.3.1.9
   13-methyl-trans-tetra-dec-2-enoyl-ACP + proton + Nicotinamide adenine dinucleotide - reduced → 13-methyl-tetra-decanoyl-ACP + Nicotinamide adenine dinucleotide  (cytoplasm)
   Genes: g.24585.CDS.1011

26. 13-methyl-tetra-decanoyl-ACPmalonyl-[acyl-carrier-protein] C-acyltransferase (decarboxylating), EC 2.3.1.41
   13-methyl-tetra-decanoyl-ACP + proton + Malonyl-[acyl-carrier protein] → 15-methyl-3-oxo-hexa-decanoyl-ACP + acyl carrier protein + Carbon dioxide  (cytoplasm)
   Genes: g.24585.CDS.1327 and (g.24585.CDS.333 or g.24585.CDS.1672)

27. 15-methyl-3-oxo-hexa-decanoyl-ACPNADP+ oxidoreductase, EC 1.1.1.100
   15-methyl-3-oxo-hexa-decanoyl-ACP + proton + Nicotinamide adenine dinucleotide phosphate - reduced ⇌ 15-methyl-3-hydroxy-hexa-decanoyl-ACP + Nicotinamide adenine dinucleotide phosphate  (cytoplasm)
   Genes: g.24585.CDS.2440 or g.24585.CDS.2657 or g.24585.CDS.1782

28. 15-methyl-3-hydroxy-hexa-decanoyl-ACP hydro-lyase, EC 4.2.1.59
   15-methyl-3-hydroxy-hexa-decanoyl-ACP → 15-methyl-trans-hexa-dec-2-enoyl-ACP + Water  (cytoplasm)

29. 15-methyl-trans-hexa-dec-2-enoyl-ACPNAD+ oxidoreductase (A-specific), EC 1.3.1.9
   15-methyl-trans-hexa-dec-2-enoyl-ACP + proton + Nicotinamide adenine dinucleotide - reduced → 15-methyl-hexa-decanoyl-ACP + Nicotinamide adenine dinucleotide  (cytoplasm)
   Genes: g.24585.CDS.1011

30. 4-methyl-3-oxo-hexanoyl-ACPmalonyl-[acyl-carrier-protein] C-acyltransferase (decarboxylating), EC 2.3.1.41
   2-methylbutanoyl-ACP,2-methylbutyryl-ACP + proton + Malonyl-[acyl-carrier protein] → 4-methyl-3-oxo-hexanoyl-ACP + acyl carrier protein + Carbon dioxide  (cytoplasm)
   Genes: (g.24585.CDS.1672 or g.24585.CDS.333) and g.24585.CDS.1327

31. 4-methyl-3-oxo-hexanoyl-ACPNADP+ oxidoreductase, EC 1.1.1.100
   4-methyl-3-oxo-hexanoyl-ACP + proton + Nicotinamide adenine dinucleotide phosphate - reduced ⇌ 4-methyl-3-hydroxy-hexanoyl-ACP + Nicotinamide adenine dinucleotide phosphate  (cytoplasm)
   Genes: g.24585.CDS.2440 or g.24585.CDS.2657 or g.24585.CDS.1782

32. 4-methyl-3-hydroxy-hexanoyl-ACP hydro-lyase, EC 4.2.1.59
   4-methyl-3-hydroxy-hexanoyl-ACP → 4-methyl-trans-hex-2-enoyl-ACP + Water  (cytoplasm)

33. 4-methyl-trans-hex-2-enoyl-ACPNAD+ oxidoreductase (A-specific), EC 1.3.1.9
   4-methyl-trans-hex-2-enoyl-ACP + proton + Nicotinamide adenine dinucleotide - reduced → 4-methyl-hexanoyl-ACP + Nicotinamide adenine dinucleotide  (cytoplasm)
   Genes: g.24585.CDS.1011

34. 4-methyl-hexanoyl-ACPmalonyl-[acyl-carrier-protein] C-acyltransferase (decarboxylating), EC 2.3.1.41
   4-methyl-hexanoyl-ACP + proton + Malonyl-[acyl-carrier protein] → 6-methyl-3-oxo-octanoyl-ACP + acyl carrier protein + Carbon dioxide  (cytoplasm)
   Genes: (g.24585.CDS.1672 or g.24585.CDS.333) and g.24585.CDS.1327

35. 6-methyl-3-oxo-octanoyl-ACPNADP+ oxidoreductase, EC 1.1.1.100
   6-methyl-3-oxo-octanoyl-ACP + proton + Nicotinamide adenine dinucleotide phosphate - reduced ⇌ 6-methyl-3-hydroxy-octanoyl-ACP + Nicotinamide adenine dinucleotide phosphate  (cytoplasm)
   Genes: g.24585.CDS.2440 or g.24585.CDS.1782 or g.24585.CDS.2657

36. 6-methyl-3-hydroxy-octanoyl-ACP hydro-lyase, EC 4.2.1.59
   6-methyl-3-hydroxy-octanoyl-ACP → 6-methyl-trans-oct-2-enoyl-ACP + Water  (cytoplasm)

37. 6-methyl-trans-oct-2-enoyl-ACPNAD+ oxidoreductase (A-specific), EC 1.3.1.9
   6-methyl-trans-oct-2-enoyl-ACP + proton + Nicotinamide adenine dinucleotide - reduced → 6-methyl-octanoyl-ACP + Nicotinamide adenine dinucleotide  (cytoplasm)
   Genes: g.24585.CDS.1011

38. 6-methyl-octanoyl-ACPmalonyl-[acyl-carrier-protein] C-acyltransferase (decarboxylating), EC 2.3.1.41
   6-methyl-octanoyl-ACP + proton + Malonyl-[acyl-carrier protein] → 8-methyl-3-oxo-decanoyl-ACP + acyl carrier protein + Carbon dioxide  (cytoplasm)
   Genes: (g.24585.CDS.333 or g.24585.CDS.1672) and g.24585.CDS.1327

39. 8-methyl-3-oxo-decanoyl-ACPNADP+ oxidoreductase, EC 1.1.1.100
   8-methyl-3-oxo-decanoyl-ACP + proton + Nicotinamide adenine dinucleotide phosphate - reduced ⇌ 8-methyl-3-hydroxy-decanoyl-ACP + Nicotinamide adenine dinucleotide phosphate  (cytoplasm)
   Genes: g.24585.CDS.1782 or g.24585.CDS.2440 or g.24585.CDS.2657

40. 8-methyl-3-hydroxy-decanoyl-ACP hydro-lyase, EC 4.2.1.59
   8-methyl-3-hydroxy-decanoyl-ACP → 8-methyl-trans-dec-2-enoyl-ACP + Water  (cytoplasm)

41. 8-methyl-trans-dec-2-enoyl-ACPNAD+ oxidoreductase (A-specific), EC 1.3.1.9
   8-methyl-trans-dec-2-enoyl-ACP + proton + Nicotinamide adenine dinucleotide - reduced → 8-methyl-decanoyl-ACP + Nicotinamide adenine dinucleotide  (cytoplasm)
   Genes: g.24585.CDS.1011

42. 8-methyl-decanoyl-ACPmalonyl-[acyl-carrier-protein] C-acyltransferase (decarboxylating), EC 2.3.1.41
   8-methyl-decanoyl-ACP + proton + Malonyl-[acyl-carrier protein] → 10-methyl-3-oxo-dodecanoyl-ACP + acyl carrier protein + Carbon dioxide  (cytoplasm)
   Genes: (g.24585.CDS.333 or g.24585.CDS.1672) and g.24585.CDS.1327

43. 10-methyl-3-oxo-dodecanoyl-ACPNADP+ oxidoreductase, EC 1.1.1.100
   10-methyl-3-oxo-dodecanoyl-ACP + proton + Nicotinamide adenine dinucleotide phosphate - reduced ⇌ 10-methyl-3-hydroxy-dodecanoyl-ACP + Nicotinamide adenine dinucleotide phosphate  (cytoplasm)
   Genes: g.24585.CDS.2440 or g.24585.CDS.2657 or g.24585.CDS.1782

44. 10-methyl-3-hydroxy-dodecanoyl-ACP hydro-lyase, EC 4.2.1.59
   10-methyl-3-hydroxy-dodecanoyl-ACP → 10-methyl-trans-dodec-2-enoyl-ACP + Water  (cytoplasm)

45. 10-methyl-trans-dodec-2-enoyl-ACPNAD+ oxidoreductase (A-specific), EC 1.3.1.9
   10-methyl-trans-dodec-2-enoyl-ACP + proton + Nicotinamide adenine dinucleotide - reduced → 10-methyl-dodecanoyl-ACP + Nicotinamide adenine dinucleotide  (cytoplasm)
   Genes: g.24585.CDS.1011

46. 10-methyl-dodecanoyl-ACPmalonyl-[acyl-carrier-protein] C-acyltransferase (decarboxylating), EC 2.3.1.41
   10-methyl-dodecanoyl-ACP + proton + Malonyl-[acyl-carrier protein] → 12-methyl-3-oxo-tetra-decanoyl-ACP + acyl carrier protein + Carbon dioxide  (cytoplasm)
   Genes: (g.24585.CDS.333 or g.24585.CDS.1672) and g.24585.CDS.1327

47. 12-methyl-3-oxo-tetra-decanoyl-ACPNADP+ oxidoreductase, EC 1.1.1.100
   12-methyl-3-oxo-tetra-decanoyl-ACP + proton + Nicotinamide adenine dinucleotide phosphate - reduced ⇌ 12-methyl-3-hydroxy-tetra-decanoyl-ACP + Nicotinamide adenine dinucleotide phosphate  (cytoplasm)
   Genes: g.24585.CDS.2440 or g.24585.CDS.1782 or g.24585.CDS.2657

48. 12-methyl-3-hydroxy-tetra-decanoyl-ACP hydro-lyase, EC 4.2.1.59
   12-methyl-3-hydroxy-tetra-decanoyl-ACP → 12-methyl-trans-tetra-dec-2-enoyl-ACP + Water  (cytoplasm)

49. 12-methyl-trans-tetra-dec-2-enoyl-ACPNAD+ oxidoreductase (A-specific), EC 1.3.1.9
   12-methyl-trans-tetra-dec-2-enoyl-ACP + proton + Nicotinamide adenine dinucleotide - reduced → 12-methyl-tetra-decanoyl-ACP + Nicotinamide adenine dinucleotide  (cytoplasm)
   Genes: g.24585.CDS.1011

50. 12-methyl-tetra-decanoyl-ACPmalonyl-[acyl-carrier-protein] C-acyltransferase (decarboxylating), EC 2.3.1.41
   12-methyl-tetra-decanoyl-ACP + proton + Malonyl-[acyl-carrier protein] → 14-methyl-3-oxo-hexa-decanoyl-ACP + acyl carrier protein + Carbon dioxide  (cytoplasm)
   Genes: g.24585.CDS.1327 and (g.24585.CDS.1672 or g.24585.CDS.333)

51. 14-methyl-3-oxo-hexa-decanoyl-ACPNADP+ oxidoreductase, EC 1.1.1.100
   14-methyl-3-oxo-hexa-decanoyl-ACP + proton + Nicotinamide adenine dinucleotide phosphate - reduced ⇌ 14-methyl-3-hydroxy-hexa-decanoyl-ACP + Nicotinamide adenine dinucleotide phosphate  (cytoplasm)
   Genes: g.24585.CDS.2440 or g.24585.CDS.2657 or g.24585.CDS.1782

52. 14-methyl-3-hydroxy-hexa-decanoyl-ACP hydro-lyase, EC 4.2.1.59
   14-methyl-3-hydroxy-hexa-decanoyl-ACP → 14-methyl-trans-hexa-dec-2-enoyl-ACP + Water  (cytoplasm)

53. 14-methyl-trans-hexa-dec-2-enoyl-ACPNAD+ oxidoreductase (A-specific), EC 1.3.1.9
   14-methyl-trans-hexa-dec-2-enoyl-ACP + proton + Nicotinamide adenine dinucleotide - reduced → 14-methyl-hexa-decanoyl-ACP + Nicotinamide adenine dinucleotide  (cytoplasm)
   Genes: g.24585.CDS.1011

54. enoyl-[acyl-carrier-protein] reductase (NADH) (n-C10:0), EC 1.3.1.9
   proton + Nicotinamide adenine dinucleotide - reduced + trans-Dec-2-enoyl-[acyl-carrier protein] → Decanoyl-ACP (n-C10:0ACP) + Nicotinamide adenine dinucleotide  (cytoplasm)
   Genes: g.24585.CDS.1011

55. 3-oxoacyl-[acyl-carrier-protein] synthase (n-C12:0), EC 2.3.1.41
   Decanoyl-ACP (n-C10:0ACP) + proton + Malonyl-[acyl-carrier protein] → 3-Oxododecanoyl-[acyl-carrier protein] + acyl carrier protein + Carbon dioxide  (cytoplasm)
   Genes: (g.24585.CDS.1672 or g.24585.CDS.333) and g.24585.CDS.1327

56. 3-oxoacyl-[acyl-carrier-protein] reductase (n-C12:0), EC 1.1.1.100
   3-Oxododecanoyl-[acyl-carrier protein] + proton + Nicotinamide adenine dinucleotide phosphate - reduced ⇌ (R)-3-Hydroxydodecanoyl-[acyl-carrier protein] + Nicotinamide adenine dinucleotide phosphate  (cytoplasm)
   Genes: g.24585.CDS.2440 or g.24585.CDS.2657 or g.24585.CDS.1782

57. 10-methyl-trans-undec-2-enoyl-ACPNAD+ oxidoreductase (A-specific), EC 1.3.1.9
   10-methyl-trans-undec-2-enoyl-ACP + proton + Nicotinamide adenine dinucleotide - reduced → 10-methyl-undecanoyl-ACP + Nicotinamide adenine dinucleotide  (cytoplasm)
   Genes: g.24585.CDS.1011

58. 10-methyl-undecanoyl-ACPmalonyl-[acyl-carrier-protein] C-acyltransferase (decarboxylating), EC 2.3.1.41
   10-methyl-undecanoyl-ACP + proton + Malonyl-[acyl-carrier protein] → 12-methyl-3-oxo-tridecanoyl-ACP + acyl carrier protein + Carbon dioxide  (cytoplasm)
   Genes: (g.24585.CDS.333 or g.24585.CDS.1672) and g.24585.CDS.1327

59. 12-methyl-3-oxo-tridecanoyl-ACPNADP+ oxidoreductase, EC 1.1.1.100
   12-methyl-3-oxo-tridecanoyl-ACP + proton + Nicotinamide adenine dinucleotide phosphate - reduced ⇌ 12-methyl-3-hydroxy-tridecanoyl-ACP + Nicotinamide adenine dinucleotide phosphate  (cytoplasm)
   Genes: g.24585.CDS.2657 or g.24585.CDS.2440 or g.24585.CDS.1782

60. enoyl-[acyl-carrier-protein] reductase (NADH) (n-C12:0), EC 1.3.1.9
   proton + Nicotinamide adenine dinucleotide - reduced + trans-Dodec-2-enoyl-[acyl-carrier protein] → Dodecanoyl-ACP (n-C12:0ACP) + Nicotinamide adenine dinucleotide  (cytoplasm)
   Genes: g.24585.CDS.1011

61. 3-oxoacyl-[acyl-carrier-protein] synthase (n-C14:0), EC 2.3.1.41
   Dodecanoyl-ACP (n-C12:0ACP) + proton + Malonyl-[acyl-carrier protein] → 3-Oxotetradecanoyl-[acyl-carrier protein] + acyl carrier protein + Carbon dioxide  (cytoplasm)
   Genes: (g.24585.CDS.1672 or g.24585.CDS.333) and g.24585.CDS.1327

62. 3-oxoacyl-[acyl-carrier-protein] reductase (n-C14:0), EC 1.1.1.100
   3-Oxotetradecanoyl-[acyl-carrier protein] + proton + Nicotinamide adenine dinucleotide phosphate - reduced ⇌ (R)-3-Hydroxytetradecanoyl-[acyl-carrier protein] + Nicotinamide adenine dinucleotide phosphate  (cytoplasm)
   Genes: g.24585.CDS.1782 or g.24585.CDS.2440 or g.24585.CDS.2657

63. enoyl-[acyl-carrier-protein] reductase (NADH) (n-C12:1), EC 1.3.1.9
   proton + Nicotinamide adenine dinucleotide - reduced + trans-3-cis-5-dodecenoyl-[acyl-carrier protein] → cis-dodec-5-enoyl-[acyl-carrier protein] (n-C12:1) + Nicotinamide adenine dinucleotide  (cytoplasm)

64. 3-oxoacyl-[acyl-carrier-protein] synthase (n-C14:1), EC 2.3.1.41
   cis-dodec-5-enoyl-[acyl-carrier protein] (n-C12:1) + proton + Malonyl-[acyl-carrier protein] → 3-oxo-cis-myristol-7-eoyl-[acyl-carrier protein] + acyl carrier protein + Carbon dioxide  (cytoplasm)

65. 12-methyl-trans-tridec-2-enoyl-ACPNAD+ oxidoreductase (A-specific), EC 1.3.1.9
   12-methyl-trans-tridec-2-enoyl-ACP + proton + Nicotinamide adenine dinucleotide - reduced → 12-methyl-tridecanoyl-ACP + Nicotinamide adenine dinucleotide  (cytoplasm)
   Genes: g.24585.CDS.1011

66. 12-methyl-tridecanoyl-ACPmalonyl-[acyl-carrier-protein] C-acyltransferase (decarboxylating), EC 2.3.1.41
   12-methyl-tridecanoyl-ACP + proton + Malonyl-[acyl-carrier protein] → 14-methyl-3-oxo-pentadecanoyl-ACP + acyl carrier protein + Carbon dioxide  (cytoplasm)
   Genes: (g.24585.CDS.333 or g.24585.CDS.1672) and g.24585.CDS.1327

67. 14-methyl-3-oxo-pentadecanoyl-ACPNADP+ oxidoreductase, EC 1.1.1.100
   14-methyl-3-oxo-pentadecanoyl-ACP + proton + Nicotinamide adenine dinucleotide phosphate - reduced ⇌ 14-methyl-3-hydroxy-pentadecanoyl-ACP + Nicotinamide adenine dinucleotide phosphate  (cytoplasm)
   Genes: g.24585.CDS.2440 or g.24585.CDS.2657 or g.24585.CDS.1782

68. enoyl-[acyl-carrier-protein] reductase (NADH) (n-C14:0), EC 1.3.1.9
   proton + Nicotinamide adenine dinucleotide - reduced + trans-Tetradec-2-enoyl-[acyl-carrier protein] → Myristoyl-ACP (n-C14:0ACP) + Nicotinamide adenine dinucleotide  (cytoplasm)
   Genes: g.24585.CDS.1011

69. 3-oxoacyl-[acyl-carrier-protein] synthase (n-C16:0), EC 2.3.1.41
   proton + Malonyl-[acyl-carrier protein] + Myristoyl-ACP (n-C14:0ACP) → 3-Oxohexadecanoyl-[acyl-carrier protein] + acyl carrier protein + Carbon dioxide  (cytoplasm)
   Genes: (g.24585.CDS.1672 or g.24585.CDS.333) and g.24585.CDS.1327

70. 3-oxoacyl-[acyl-carrier-protein] reductase (n-C16:0), EC 1.1.1.100
   3-Oxohexadecanoyl-[acyl-carrier protein] + proton + Nicotinamide adenine dinucleotide phosphate - reduced ⇌ R-3-hydroxypalmitoyl-[acyl-carrier protein] + Nicotinamide adenine dinucleotide phosphate  (cytoplasm)
   Genes: g.24585.CDS.2657 or g.24585.CDS.2440 or g.24585.CDS.1782

71. 14-methyl-trans-pentadec-2-enoyl-ACPNAD+ oxidoreductase (A-specific), EC 1.3.1.9
   14-methyl-trans-pentadec-2-enoyl-ACP + proton + Nicotinamide adenine dinucleotide - reduced → 14-methyl-pentadecanoyl-ACP + Nicotinamide adenine dinucleotide  (cytoplasm)
   Genes: g.24585.CDS.1011

72. enoyl-[acyl-carrier-protein] reductase (NADH) (n-C16:0), EC 1.3.1.9
   proton + Nicotinamide adenine dinucleotide - reduced + trans-Hexadec-2-enoyl-[acyl-carrier protein] → Nicotinamide adenine dinucleotide + Palmitoyl-ACP (n-C16:0ACP)  (cytoplasm)
   Genes: g.24585.CDS.1011

73. 3-oxoacyl-[acyl-carrier-protein] synthase (n-C18:0), EC 2.3.1.41
   proton + Malonyl-[acyl-carrier protein] + Palmitoyl-ACP (n-C16:0ACP) → 3-Oxooctadecanoyl-[acyl-carrier protein] + acyl carrier protein + Carbon dioxide  (cytoplasm)
   Genes: g.24585.CDS.1327 and (g.24585.CDS.1672 or g.24585.CDS.333)

74. 3-oxoacyl-[acyl-carrier-protein] reductase (n-C18:0), EC 1.1.1.100
   3-Oxooctadecanoyl-[acyl-carrier protein] + proton + Nicotinamide adenine dinucleotide phosphate - reduced ⇌ (R)-3-Hydroxyoctadecanoyl-[acyl-carrier protein] + Nicotinamide adenine dinucleotide phosphate  (cytoplasm)
   Genes: g.24585.CDS.2657 or g.24585.CDS.2440 or g.24585.CDS.1782

75. enoyl-[acyl-carrier-protein] reductase (NADH) (n-C18:0), EC 1.3.1.9
   proton + Nicotinamide adenine dinucleotide - reduced + trans-octadec-2-enoyl-[acyl-carrier protein] → Nicotinamide adenine dinucleotide + Octadecanoyl-ACP (n-C18:0ACP)  (cytoplasm)
   Genes: g.24585.CDS.1011

76. enoyl-[acyl-carrier-protein] reductase (NADH) (n-C4:0), EC 1.3.1.9
   But-2-enoyl-[acyl-carrier protein] + proton + Nicotinamide adenine dinucleotide - reduced → Butyryl-ACP (n-C4:0ACP) + Nicotinamide adenine dinucleotide  (cytoplasm)
   Genes: g.24585.CDS.1011

77. 3-oxoacyl-[acyl-carrier-protein] synthase (n-C6:0), EC 2.3.1.41
   Butyryl-ACP (n-C4:0ACP) + proton + Malonyl-[acyl-carrier protein] → 3-Oxohexanoyl-[acyl-carrier protein] + acyl carrier protein + Carbon dioxide  (cytoplasm)
   Genes: g.24585.CDS.1327 and (g.24585.CDS.333 or g.24585.CDS.1672)

78. 3-oxoacyl-[acyl-carrier-protein] reductase (n-C6:0), EC 1.1.1.100
   3-Oxohexanoyl-[acyl-carrier protein] + proton + Nicotinamide adenine dinucleotide phosphate - reduced ⇌ (R)-3-Hydroxyhexanoyl-[acyl-carrier protein] + Nicotinamide adenine dinucleotide phosphate  (cytoplasm)
   Genes: g.24585.CDS.2440 or g.24585.CDS.2657 or g.24585.CDS.1782

79. 4-methyl-trans-pent-2-enoyl-ACPNAD+ oxidoreductase (A-specific), EC 1.3.1.9
   4-methyl-trans-pent-2-enoyl-ACP + proton + Nicotinamide adenine dinucleotide - reduced → 4-methyl-pentanoyl-ACP + Nicotinamide adenine dinucleotide  (cytoplasm)
   Genes: g.24585.CDS.1011

80. 4-methyl-pentanoyl-ACPmalonyl-[acyl-carrier-protein] C-acyltransferase (decarboxylating), EC 2.3.1.41
   4-methyl-pentanoyl-ACP + proton + Malonyl-[acyl-carrier protein] → 6-methyl-3-oxo-heptanoyl-ACP + acyl carrier protein + Carbon dioxide  (cytoplasm)
   Genes: (g.24585.CDS.1672 or g.24585.CDS.333) and g.24585.CDS.1327

81. 6-methyl-3-oxo-heptanoyl-ACPNADP+ oxidoreductase, EC 1.1.1.100
   6-methyl-3-oxo-heptanoyl-ACP + proton + Nicotinamide adenine dinucleotide phosphate - reduced ⇌ 6-methyl-3-hydroxy-heptanoyl-ACP + Nicotinamide adenine dinucleotide phosphate  (cytoplasm)
   Genes: g.24585.CDS.2440 or g.24585.CDS.2657 or g.24585.CDS.1782

82. enoyl-[acyl-carrier-protein] reductase (NADH) (n-C6:0), EC 1.3.1.9
   proton + Nicotinamide adenine dinucleotide - reduced + trans-Hex-2-enoyl-[acyl-carrier protein] → Hexanoyl-ACP (n-C6:0ACP) + Nicotinamide adenine dinucleotide  (cytoplasm)
   Genes: g.24585.CDS.1011

83. 3-oxoacyl-[acyl-carrier-protein] synthase (n-C8:0), EC 2.3.1.41
   proton + Hexanoyl-ACP (n-C6:0ACP) + Malonyl-[acyl-carrier protein] → 3-Oxooctanoyl-[acyl-carrier protein] + acyl carrier protein + Carbon dioxide  (cytoplasm)
   Genes: g.24585.CDS.1327 and (g.24585.CDS.333 or g.24585.CDS.1672)

84. 3-oxoacyl-[acyl-carrier-protein] reductase (n-C8:0), EC 1.1.1.100
   3-Oxooctanoyl-[acyl-carrier protein] + proton + Nicotinamide adenine dinucleotide phosphate - reduced ⇌ (R)-3-Hydroxyoctanoyl-[acyl-carrier protein] + Nicotinamide adenine dinucleotide phosphate  (cytoplasm)
   Genes: g.24585.CDS.2440 or g.24585.CDS.1782 or g.24585.CDS.2657

85. 6-methyl-trans-hept-2-enoyl-ACPNAD+ oxidoreductase (A-specific), EC 1.3.1.9
   6-methyl-trans-hept-2-enoyl-ACP + proton + Nicotinamide adenine dinucleotide - reduced → 6-methyl-heptanoyl-ACP + Nicotinamide adenine dinucleotide  (cytoplasm)
   Genes: g.24585.CDS.1011

86. 6-methyl-heptanoyl-ACPmalonyl-[acyl-carrier-protein] C-acyltransferase (decarboxylating), EC 2.3.1.41
   6-methyl-heptanoyl-ACP + proton + Malonyl-[acyl-carrier protein] → 8-methyl-3-oxo-nonanoyl-ACP + acyl carrier protein + Carbon dioxide  (cytoplasm)
   Genes: (g.24585.CDS.1672 or g.24585.CDS.333) and g.24585.CDS.1327

87. 8-methyl-3-oxo-nonanoyl-ACPNADP+ oxidoreductase, EC 1.1.1.100
   8-methyl-3-oxo-nonanoyl-ACP + proton + Nicotinamide adenine dinucleotide phosphate - reduced ⇌ 8-methyl-3-hydroxy-nonanoyl-ACP + Nicotinamide adenine dinucleotide phosphate  (cytoplasm)
   Genes: g.24585.CDS.1782 or g.24585.CDS.2440 or g.24585.CDS.2657

88. enoyl-[acyl-carrier-protein] reductase (NADH) (n-C8:0), EC 1.3.1.9
   proton + Nicotinamide adenine dinucleotide - reduced + trans-Oct-2-enoyl-[acyl-carrier protein] → Nicotinamide adenine dinucleotide + Octanoyl-ACP (n-C8:0ACP)  (cytoplasm)
   Genes: g.24585.CDS.1011

89. 3-oxoacyl-[acyl-carrier-protein] synthase (n-C10:0), EC 2.3.1.41
   proton + Malonyl-[acyl-carrier protein] + Octanoyl-ACP (n-C8:0ACP) → 3-Oxodecanoyl-[acyl-carrier protein] + acyl carrier protein + Carbon dioxide  (cytoplasm)
   Genes: g.24585.CDS.1327 and (g.24585.CDS.1672 or g.24585.CDS.333)

90. 3-oxoacyl-[acyl-carrier-protein] reductase (n-C10:0), EC 1.1.1.100
   3-Oxodecanoyl-[acyl-carrier protein] + proton + Nicotinamide adenine dinucleotide phosphate - reduced ⇌ (R)-3-Hydroxydecanoyl-[acyl-carrier protein] + Nicotinamide adenine dinucleotide phosphate  (cytoplasm)
   Genes: g.24585.CDS.1782 or g.24585.CDS.2440 or g.24585.CDS.2657

91. 8-methyl-trans-non-2-enoyl-ACPNAD+ oxidoreductase (A-specific), EC 1.3.1.9
   8-methyl-trans-non-2-enoyl-ACP + proton + Nicotinamide adenine dinucleotide - reduced → 8-methyl-nonanoyl-ACP + Nicotinamide adenine dinucleotide  (cytoplasm)
   Genes: g.24585.CDS.1011

92. 8-methyl-nonanoyl-ACPmalonyl-[acyl-carrier-protein] C-acyltransferase (decarboxylating), EC 2.3.1.41
   8-methyl-nonanoyl-ACP + proton + Malonyl-[acyl-carrier protein] → 10-methyl-3-oxo-undecanoyl-ACP + acyl carrier protein + Carbon dioxide  (cytoplasm)
   Genes: g.24585.CDS.1327 and (g.24585.CDS.333 or g.24585.CDS.1672)

93. 10-methyl-3-oxo-undecanoyl-ACPNADP+ oxidoreductase, EC 1.1.1.100
   10-methyl-3-oxo-undecanoyl-ACP + proton + Nicotinamide adenine dinucleotide phosphate - reduced ⇌ 10-methyl-3-hydroxy-undecanoyl-ACP + Nicotinamide adenine dinucleotide phosphate  (cytoplasm)
   Genes: g.24585.CDS.1782 or g.24585.CDS.2440 or g.24585.CDS.2657

94. beta-ketoacyl-ACP synthase, EC 2.3.1.41
   Acetyl-ACP + proton + Malonyl-[acyl-carrier protein] → acyl carrier protein + Acetoacetyl-ACP + Carbon dioxide  (cytoplasm)
   Genes: g.24585.CDS.1327 and (g.24585.CDS.333 or g.24585.CDS.1672)

95. 3-oxoacyl-[acyl-carrier-protein] reductase (n-C4:0), EC 1.1.1.100
   Acetoacetyl-ACP + proton + Nicotinamide adenine dinucleotide phosphate - reduced ⇌ (3R)-3-Hydroxyacyl-[acyl-carrier protein] + Nicotinamide adenine dinucleotide phosphate  (cytoplasm)
   Genes: g.24585.CDS.2657 or g.24585.CDS.2440 or g.24585.CDS.1782

Subsystem: Fatty acid synthesis